Ubiquinone biosynthesis in Altericroceibacterium spongiae

Class: Cofactor biosynthesis. Proteins placed by automatic annotation (unreviewed entries).

Member: 4-hydroxybenzoate polyprenyltransferase (EC 2.5.1.39). Genes: ubiA (D6851_08610, A0A420EK00)
  all-trans-octaprenyl diphosphate + 4-hydroxybenzoate = 4-hydroxy-3-(all-trans-octaprenyl)benzoate + diphosphate [RHEA:27782]
Member: 2-methoxy-6-polyprenyl-1,4-benzoquinol methylase (EC 2.1.1.201); demethylmenaquinone methyltransferase (EC 2.1.1.163). Genes: ubiE (D6851_06295, A0A420EM04)
  a 2-methoxy-6-(all-trans-polyprenyl)benzene-1,4-diol + S-adenosyl-L-methionine = a 5-methoxy-2-methyl-3-(all-trans-polyprenyl)benzene-1,4-diol + S-adenosyl-L-homocysteine + H(+) [RHEA:28286]
  a 2-demethylmenaquinol + S-adenosyl-L-methionine = a menaquinol + S-adenosyl-L-homocysteine + H(+) [RHEA:42640]
Member: 3-demethylubiquinol 3-O-methyltransferase (EC 2.1.1.64); 2-polyprenyl-6-hydroxyphenol methylase (EC 2.1.1.222). Genes: ubiG (D6851_06165, A0A420ELR5)
  a 3-demethylubiquinol + S-adenosyl-L-methionine = a ubiquinol + S-adenosyl-L-homocysteine + H(+) [RHEA:44380]
  a 3-(all-trans-polyprenyl)benzene-1,2-diol + S-adenosyl-L-methionine = a 2-methoxy-6-(all-trans-polyprenyl)phenol + S-adenosyl-L-homocysteine + H(+) [RHEA:31411]
Member: 3-demethoxyubiquinol 3-hydroxylase (EC 1.14.99.60). Genes: coq7 (D6851_13860, A0A420EEI3)
  a 5-methoxy-2-methyl-3-(all-trans-polyprenyl)benzene-1,4-diol + AH2 + O2 = a 3-demethylubiquinol + A + H2O [RHEA:50908]
Other members. Genes: D6851_15480 (A0A420EBZ0), ubiB (D6851_06300, A0A420ELQ2), D6851_05835 (A0A420EPW3)
